Organism: Lactococcus cremoris. Proteins placed by automatic annotation (unreviewed entries).

Sub-pathway: L-isoleucine from 2-oxobutanoate
Step 4 of 4: branched-chain-amino-acid transaminase (EC 2.6.1.42). Genes: F1JXT9
  L-leucine + 2-oxoglutarate = 4-methyl-2-oxopentanoate + L-glutamate [RHEA:18321]
  L-valine + 2-oxoglutarate = 3-methyl-2-oxobutanoate + L-glutamate [RHEA:24813]
  L-isoleucine + 2-oxoglutarate = (S)-3-methyl-2-oxopentanoate + L-glutamate [RHEA:24801]
Step 4 of 4: branched-chain-amino-acid transaminase (EC 2.6.1.42). Genes: F1JXU4
  L-isoleucine + 2-oxoglutarate = (S)-3-methyl-2-oxopentanoate + L-glutamate [RHEA:24801]
  L-leucine + 2-oxoglutarate = 4-methyl-2-oxopentanoate + L-glutamate [RHEA:18321]
  L-valine + 2-oxoglutarate = 3-methyl-2-oxobutanoate + L-glutamate [RHEA:24813]
Step 4 of 4: branched-chain-amino-acid transaminase (EC 2.6.1.42). Genes: bcaT (Q7BPX6)
  L-valine + 2-oxoglutarate = 3-methyl-2-oxobutanoate + L-glutamate [RHEA:24813]
  L-leucine + 2-oxoglutarate = 4-methyl-2-oxopentanoate + L-glutamate [RHEA:18321]
  L-isoleucine + 2-oxoglutarate = (S)-3-methyl-2-oxopentanoate + L-glutamate [RHEA:24801]

Pathway: L-isoleucine biosynthesis (amino-acid biosynthesis) in Lactococcus cremoris.
